Dimethylallyl diphosphate biosynthesis in Mycolicibacterium neoaurum VKM Ac-1815D

Class: Isoprenoid biosynthesis. Proteins placed by automatic annotation (unreviewed entries).

Sub-pathway: dimethylallyl diphosphate from (2E)-4-hydroxy-3-methylbutenyl diphosphate
Step 1 of 1: 4-hydroxy-3-methylbut-2-enyl diphosphate reductase (EC 1.17.7.4). Genes: ispH (D174_21400, V5XEU6)
  isopentenyl diphosphate + 2 oxidized [2Fe-2S]-[ferredoxin] + H2O = (2E)-4-hydroxy-3-methylbut-2-enyl diphosphate + 2 reduced [2Fe-2S]-[ferredoxin] + 2 H(+) [RHEA:24488]
  dimethylallyl diphosphate + 2 oxidized [2Fe-2S]-[ferredoxin] + H2O = (2E)-4-hydroxy-3-methylbut-2-enyl diphosphate + 2 reduced [2Fe-2S]-[ferredoxin] + 2 H(+) [RHEA:24825]

Sub-pathway: dimethylallyl diphosphate from isopentenyl diphosphate
Step 1 of 1: isopentenyl-diphosphate Delta-isomerase (EC 5.3.3.2). Genes: idi (D174_22660, V5XFH2)
  isopentenyl diphosphate = dimethylallyl diphosphate [RHEA:23284]
